# Fatty acid degradation - Thiohalobacter sp. COW1
KEGG pathway thic00071
Organism: Thiohalobacter sp. COW1 (Prokaryotes > Bacteria > other Gammaproteobacteria > Thiohalobacter)
Derived from the reference map by orthology, which does not show that the pathway is active here.
Only part of this genome's gene assignments is listed here.
Class: Metabolism > Lipid metabolism

Reactions:
* trans-Hexadec-2-enoyl-CoA <=> (S)-3-Hydroxyhexadecanoyl-CoA. (S)-3-Hydroxyhexadecanoyl-CoA <=> trans-Hexadec-2-enoyl-CoA + H2O (R04738, EC 4.2.1.17). Catalysed by 3-hydroxyacyl-CoA dehydrogenase / enoyl-CoA hydratase / 3-hydroxybutyryl-CoA epimerase: yfcX (TspCOW1_07980).
* (S)-3-Hydroxyhexadecanoyl-CoA <=> 3-Oxopalmitoyl-CoA. (S)-3-Hydroxyhexadecanoyl-CoA + NAD+ <=> 3-Oxopalmitoyl-CoA + NADH + H+ (R04737, EC 1.1.1.35). Catalysed by 3-hydroxyacyl-CoA dehydrogenase / enoyl-CoA hydratase / 3-hydroxybutyryl-CoA epimerase: yfcX.
* trans-Tetradec-2-enoyl-CoA <=> (S)-3-Hydroxytetradecanoyl-CoA. (S)-3-Hydroxytetradecanoyl-CoA <=> trans-Tetradec-2-enoyl-CoA + H2O (R04740, EC 4.2.1.17). Catalysed by 3-hydroxyacyl-CoA dehydrogenase / enoyl-CoA hydratase / 3-hydroxybutyryl-CoA epimerase: yfcX.
* (S)-3-Hydroxytetradecanoyl-CoA <=> 3-Oxotetradecanoyl-CoA. (S)-3-Hydroxytetradecanoyl-CoA + NAD+ <=> 3-Oxotetradecanoyl-CoA + NADH (R04739, EC 1.1.1.35). Catalysed by 3-hydroxyacyl-CoA dehydrogenase / enoyl-CoA hydratase / 3-hydroxybutyryl-CoA epimerase: yfcX.
* 2-trans-Dodecenoyl-CoA <=> (S)-3-Hydroxydodecanoyl-CoA. (S)-3-Hydroxydodecanoyl-CoA <=> 2-trans-Dodecenoyl-CoA + H2O (R04170, EC 4.2.1.17). Catalysed by 3-hydroxyacyl-CoA dehydrogenase / enoyl-CoA hydratase / 3-hydroxybutyryl-CoA epimerase: yfcX.
* (S)-3-Hydroxydodecanoyl-CoA <=> 3-Oxododecanoyl-CoA. (S)-3-Hydroxydodecanoyl-CoA + NAD+ <=> 3-Oxododecanoyl-CoA + NADH + H+ (R04741, EC 1.1.1.35). Catalysed by 3-hydroxyacyl-CoA dehydrogenase / enoyl-CoA hydratase / 3-hydroxybutyryl-CoA epimerase: yfcX.
* trans-Dec-2-enoyl-CoA <=> (S)-Hydroxydecanoyl-CoA. (S)-Hydroxydecanoyl-CoA <=> trans-Dec-2-enoyl-CoA + H2O (R04744, EC 4.2.1.17). Catalysed by 3-hydroxyacyl-CoA dehydrogenase / enoyl-CoA hydratase / 3-hydroxybutyryl-CoA epimerase: yfcX.
* trans-Oct-2-enoyl-CoA <=> (S)-3-Hydroxyoctanoyl-CoA. (S)-3-Hydroxyoctanoyl-CoA <=> trans-Oct-2-enoyl-CoA + H2O (R04746, EC 4.2.1.17). Catalysed by 3-hydroxyacyl-CoA dehydrogenase / enoyl-CoA hydratase / 3-hydroxybutyryl-CoA epimerase: yfcX.
* (S)-3-Hydroxyoctanoyl-CoA <=> 3-Oxooctanoyl-CoA. (S)-3-Hydroxyoctanoyl-CoA + NAD+ <=> 3-Oxooctanoyl-CoA + NADH + H+ (R04745, EC 1.1.1.35). Catalysed by 3-hydroxyacyl-CoA dehydrogenase / enoyl-CoA hydratase / 3-hydroxybutyryl-CoA epimerase: yfcX.
* trans-Hex-2-enoyl-CoA <=> (S)-Hydroxyhexanoyl-CoA. (S)-Hydroxyhexanoyl-CoA <=> trans-Hex-2-enoyl-CoA + H2O (R04749, EC 4.2.1.17). Catalysed by 3-hydroxyacyl-CoA dehydrogenase / enoyl-CoA hydratase / 3-hydroxybutyryl-CoA epimerase: yfcX.
* (S)-Hydroxyhexanoyl-CoA <=> 3-Oxohexanoyl-CoA. (S)-Hydroxyhexanoyl-CoA + NAD+ <=> 3-Oxohexanoyl-CoA + NADH + H+ (R04748, EC 1.1.1.35). Catalysed by 3-hydroxyacyl-CoA dehydrogenase / enoyl-CoA hydratase / 3-hydroxybutyryl-CoA epimerase: yfcX.
* 3-Oxohexanoyl-CoA <=> Butanoyl-CoA + Acetyl-CoA. Acetyl-CoA + Butanoyl-CoA <=> CoA + 3-Oxohexanoyl-CoA (R01177, EC 2.3.1.9). Catalysed by acetyl-CoA C-acetyltransferase: TspCOW1_07970.
* Crotonoyl-CoA <=> (S)-3-Hydroxybutanoyl-CoA. (S)-3-Hydroxybutanoyl-CoA <=> Crotonoyl-CoA + H2O (R03026, EC 4.2.1.17). Catalysed by 3-hydroxyacyl-CoA dehydrogenase / enoyl-CoA hydratase / 3-hydroxybutyryl-CoA epimerase: yfcX.
* (S)-3-Hydroxybutanoyl-CoA <=> Acetoacetyl-CoA. (S)-3-Hydroxybutanoyl-CoA + NAD+ <=> Acetoacetyl-CoA + NADH + H+ (R01975, EC 1.1.1.35). Catalysed by 3-hydroxyacyl-CoA dehydrogenase / enoyl-CoA hydratase / 3-hydroxybutyryl-CoA epimerase: yfcX.
* Acetoacetyl-CoA <=> Acetyl-CoA. 2 Acetyl-CoA <=> CoA + Acetoacetyl-CoA (R00238, EC 2.3.1.9). Catalysed by acetyl-CoA C-acetyltransferase: TspCOW1_07970.
* Hexadecanoic acid <=> Palmitoyl-CoA. ATP + Hexadecanoic acid + CoA <=> AMP + Palmitoyl-CoA + Diphosphate (R01280, EC 6.2.1.3). Catalysed by long-chain-fatty-acid---CoA ligase: TspCOW1_07990, TspCOW1_21830.
* (S)-3-Hydroxybutanoyl-CoA <=> (R)-3-Hydroxybutanoyl-CoA (R03276, EC 5.1.2.3). Catalysed by 3-hydroxyacyl-CoA dehydrogenase / enoyl-CoA hydratase / 3-hydroxybutyryl-CoA epimerase: yfcX.
* Primary alcohol <=> Aldehyde. Primary alcohol + NAD+ <=> Aldehyde + NADH + H+ (R00623, EC 1.1.1.1). Catalysed by S-(hydroxymethyl)glutathione dehydrogenase / alcohol dehydrogenase: frmA (TspCOW1_06540).

Modules complete in this genome:
* beta-Oxidation, acyl-CoA synthesis (M00086)
